Organism: Oryza brachyantha
Source: MapMan bin assignment (PLAZA 5.0)

Genes assigned to this bin (2):
- LOC102705292 (glycosyltransferase-like KOBITO 1)
- OB10G27080

MapMan bin: Cell wall organisation > cellulose > cellulose-hemicellulose network assembly > regulatory protein (KOBITO)
Identifier: 21.1.2.3
Parent bin: Cell wall organisation > cellulose > cellulose-hemicellulose network assembly
